One subsystem of 2754726.3 (emmamglass/ProbioticsAndWomensHealth), a genome-scale metabolic model of Corynebacterium haematomassiliense: 3 reactions and 2 genes.
The model file names no subsystems; reactions are grouped by the subsystem or pathway that their identifiers have in BiGG, VMH, KEGG or MetaCyc, so a group may be only a fragment of its pathway.
Identifiers like cuv:CUREI_08600 are KEGG genes, often of other species, which seem to stand in for this genome's matching genes.

1. (R,R)-Butane-2,3-diol:NAD+ oxidoreductase, EC 1.1.1.4
   BDOH + NAD <-> ACTN + NADH + H+  (cytosol)
   Genes: cuv:CUREI_08600

2. (S)-2-Hydroxy-2-Methyl-3-Oxobutanoate Carboxy-Lyase, EC 4.1.1.5
   H+ + (2S)-2-hydroxy-2-methyl-3-oxobutanoate -> CO2 + (-)-acetoin  (cytosol)
   Genes: cuv:CUREI_02335

3. (R)-Acetoin:NAD+ oxidoreductase, EC 1.1.1.303
   (-)-acetoin + NAD <-> DTYL + NADH + H+  (cytosol)
   Genes: cuv:CUREI_08600

Subsystem: Butanoate metabolism